One subsystem of AGORA2 Streptococcus thoraltensis DSM 12221, a genome-scale metabolic model of Streptococcus thoraltensis DSM 12221, version 2.01: 3 reactions and 2 genes.

reaction | equation | compartment | EC | gene rule | PMID
6, 7-Dihydropteridine Reductase | 6,7-dihydrobiopterin + H+ + NADH -> NAD+ + 5,6,7,8-tetrahydrobiopterin | cytosol | 1.5.1.34 | g.29709.CDS.941 | -
GTP Cyclohydrolase I | GTP + H2O -> 7,8-dihydroneopterin 3-triphosphate(4-) + Formate + H+ | cytosol | 3.5.4.16 | 1123318.3.190_1.peg | -
NADPH:6, 7-Dihydropteridine Oxidoreductase Ec:1.5.1.34 | 6,7-dihydrobiopterin + H+ + NADPH -> NADP+ + 5,6,7,8-tetrahydrobiopterin | cytosol | - | g.29709.CDS.941 | -

Subsystem: Tetrahydrobiopterin metabolism